Tyrosine, Tryptophan, and Phenylalanine Metabolism in Pseudohongiella spirulinae KCTC 32221
Subsystem of EMBL GEMs Pseudohongiella spirulinae KCTC 32221, a genome-scale metabolic model of Pseudohongiella spirulinae KCTC 32221. It holds 20 reactions and 23 genes.
The model file names no subsystems; reactions are grouped by the subsystem or pathway that their identifiers have in BiGG, VMH, KEGG or MetaCyc, so a group may be only a fragment of its pathway.

- D-Erythrose 4-phosphate + H2O + Phosphoenolpyruvate -> 2-Dehydro-3-deoxy-D-arabino-heptonate 7-phosphate + Phosphate in the cytosol. 3-deoxy-D-arabino-heptulosonate 7-phosphate synthetase (EC 2.5.1.54), encoded by WP_058020556.1 or WP_058022795.1 or WP_058023275.1.
- 2-Dehydro-3-deoxy-D-arabino-heptonate 7-phosphate -> 3-Dehydroquinate + Phosphate in the cytosol. 3-dehydroquinate synthase (EC 4.2.3.4), encoded by WP_058022712.1.
- 3-Dehydroquinate -> 3-Dehydroshikimate + H2O in the cytosol. 3-dehydroquinate dehydratase, irreversible (EC 4.2.1.10), encoded by WP_058020689.1.
- 3-Dehydroshikimate + H+ + NADPH <-> NADP+ + Shikimate in the cytosol. Shikimate dehydrogenase (EC 1.1.1.282), encoded by WP_058020252.1.
- ATP + Shikimate -> ADP + H+ + Shikimate 5-phosphate in the cytosol. Shikimate kinase (EC 2.7.1.71), encoded by WP_058022713.1.
- Phosphoenolpyruvate + Shikimate 5-phosphate <-> 5-O-(1-Carboxyvinyl)-3-phosphoshikimate + Phosphate in the cytosol. 3-phosphoshikimate 1-carboxyvinyltransferase (EC 2.5.1.19), encoded by WP_058020907.1 or WP_082628042.1.
- 5-O-(1-Carboxyvinyl)-3-phosphoshikimate -> Chorismate + Phosphate in the cytosol. Chorismate synthase (EC 4.2.3.5), encoded by WP_058021940.1.
- Chorismate + L-Glutamine -> Anthranilate + L-Glutamate + H+ + Pyruvate in the cytosol. Anthranilate synthase (EC 4.1.3.27), encoded by WP_058023385.1 and WP_082628245.1.
- Anthranilate + 5-Phospho-alpha-D-ribose 1-diphosphate -> Diphosphate + N-(5-Phospho-D-ribosyl)anthranilate in the cytosol. Anthranilate phosphoribosyltransferase (EC 2.4.2.18), encoded by WP_058022734.1.
- N-(5-Phospho-D-ribosyl)anthranilate -> 1-(2-Carboxyphenylamino)-1-deoxy-D-ribulose 5-phosphate in the cytosol. Phosphoribosylanthranilate isomerase (irreversible) (EC 5.3.1.24), encoded by WP_058023247.1.
- 1-(2-Carboxyphenylamino)-1-deoxy-D-ribulose 5-phosphate + H+ -> C'-(3-Indolyl)-glycerol 3-phosphate + CO2 + H2O in the cytosol. Indole-3-glycerol-phosphate synthase (EC 4.1.1.48), encoded by WP_058022733.1.
- C'-(3-Indolyl)-glycerol 3-phosphate + L-Serine -> Glyceraldehyde 3-phosphate + H2O + L-Tryptophan in the cytosol. Tryptophan synthase (indoleglycerol phosphate) (EC 4.2.1.20), encoded by WP_058021929.1 and WP_058021930.1.
- C'-(3-Indolyl)-glycerol 3-phosphate -> Glyceraldehyde 3-phosphate + Indole in the cytosol. Tryptophan synthase (indoleglycerol phosphate) (EC 4.2.1.20), encoded by WP_058021929.1.
- Indole + L-Serine -> H2O + L-Tryptophan in the cytosol. Tryptophan synthase (indole) (EC 4.2.1.20), encoded by WP_058021930.1.
- 2-Oxoglutarate + L-Phenylalanine <-> L-Glutamate + Phenylpyruvate in the cytosol. Phenylalanine transaminase (EC 2.6.1.9), encoded by WP_058020335.1 or WP_058021040.1 or WP_058021185.1 or WP_058022179.1.
- 2-Oxoglutarate + L-Tyrosine <-> 3-(4-Hydroxyphenyl)pyruvate + L-Glutamate in the cytosol. Tyrosine transaminase (EC 2.6.1.1, 2.6.1.5, 2.6.1.57), encoded by WP_058020335.1 or WP_058021040.1 or WP_058021185.1 or WP_058022179.1.
- CoA + Phenylpyruvate + Ferredoxin (oxidized form 4:2) <-> CO2 + H+ + Phenylacetyl-CoA + Ferredoxin (reduced form 4:2) in the cytosol. Indolepyruvate ferredoxin oxidoreductase (phenylpyvurate), no gene assigned.
- Chorismate -> Prephenate in the cytosol. Chorismate mutase (EC 5.4.99.5), encoded by WP_058022720.1 or WP_082628043.1.
- NAD+ + Prephenate -> 3-(4-Hydroxyphenyl)pyruvate + CO2 + NADH in the cytosol. Prephenate dehydrogenase (EC 1.3.1.12), encoded by WP_058022720.1 or WP_082628042.1.
- H+ + Prephenate -> CO2 + H2O + Phenylpyruvate in the cytosol. Prephenate dehydratase (EC 4.2.1.91), encoded by WP_082628043.1.

Genes: WP_058022734.1, WP_058023385.1, WP_082628245.1, WP_058022720.1, WP_082628043.1, WP_058021940.1, WP_058020556.1, WP_058022795.1, WP_058023275.1, WP_058022712.1, WP_058020689.1, WP_058022733.1, WP_058020335.1, WP_058021040.1, WP_058021185.1, WP_058022179.1, WP_082628042.1, WP_058023247.1, WP_058020907.1, WP_058020252.1, WP_058022713.1, WP_058021929.1, WP_058021930.1